Wybutosine-tRNA(Phe) biosynthesis in Otus sunia

Class: tRNA modification. Proteins placed by automatic annotation (unreviewed entries).

Member: tRNA 4-demethylwyosine synthase (AdoMet-dependent) (EC 4.1.3.44). Genes: ENSOSUG00000015540.1 (A0A8C8EF28)
  N(1)-methylguanosine(37) in tRNA(Phe) + pyruvate + S-adenosyl-L-methionine = 4-demethylwyosine(37) in tRNA(Phe) + 5'-deoxyadenosine + L-methionine + CO2 + H2O [RHEA:36347]
Member: tRNA(Phe) 7-[(3-amino-3-carboxypropyl)-4-demethylwyosine(37)-N(4)]-methyltransferase (EC 2.1.1.282). Genes: ENSOSUG00000015670.1 (A0A8C8BKW9)
  4-demethyl-7-[(3S)-3-amino-3-carboxypropyl]wyosine(37) in tRNA(Phe) + S-adenosyl-L-methionine = 7-[(3S)-3-amino-3-carboxypropyl]wyosine(37) in tRNA(Phe) + S-adenosyl-L-homocysteine + H(+) [RHEA:36635]
Member: tRNA(Phe) {7-[3-amino-3-(methoxycarbonyl)propyl]wyosine(37)-N}-methoxycarbonyltransferase (EC 2.3.1.231); tRNA(Phe) [7-(3-amino-3-carboxypropyl)wyosine(37)-O]-methyltransferase (EC 2.1.1.290). Genes: ENSOSUG00000003385.1 (A0A8C8AFF1)
  7-[(3S)-(3-amino-3-methoxycarbonyl)propyl]wyosine(37) in tRNA(Phe) + S-adenosyl-L-methionine + CO2 = wybutosine(37) in tRNA(Phe) + S-adenosyl-L-homocysteine + 2 H(+) [RHEA:37119]
  7-[(3S)-3-amino-3-carboxypropyl]wyosine(37) in tRNA(Phe) + S-adenosyl-L-methionine = 7-[(3S)-(3-amino-3-methoxycarbonyl)propyl]wyosine(37) in tRNA(Phe) + S-adenosyl-L-homocysteine [RHEA:36903]
